Porphyrin metabolism - Cryobacterium sp. LW097
KEGG pathway cry00860
Organism: Cryobacterium sp. LW097 (Prokaryotes > Bacteria > Actinomycetota > Cryobacterium)
The steps and any description are KEGG's general ones. This genome's genes are matched to them by orthology.
Class: Metabolism > Metabolism of cofactors and vitamins

Porphyrins are a group of chemical compounds with the backbone ring structure consisting of four linked pyrrole units. Metal complexes of porphyrins, as well as those of corrinoids with the one-carbon shorter ring structure, play important biological roles. They include iron-containing heme, magnesium-containing chlorophyll, nickel-containing coenzyme F430 and cobalt-containing cobamide (such as vitamin B12 coenzyme) as shown in this map.

## Heme biosynthesis, plants and bacteria, glutamate => heme (module M00121, partly present)
(1) L-Glutamate => L-Glutamyl-tRNA(Glu). tRNA(Glu) + L-Glutamate + ATP <=> L-Glutamyl-tRNA(Glu) + Diphosphate + AMP (R05578, EC 6.1.1.17). Catalysed by glutamyl-tRNA synthetase: B7495_11230.
(2) L-Glutamyl-tRNA(Glu) => (S)-4-Amino-5-oxopentanoate. L-Glutamyl-tRNA(Glu) + NADPH + H+ <=> (S)-4-Amino-5-oxopentanoate + tRNA(Glu) + NADP+ (R04109, EC 1.2.1.70). Catalysed by glutamyl-tRNA reductase: B7495_00475.
(3) (S)-4-Amino-5-oxopentanoate => 5-Aminolevulinate. 5-Aminolevulinate <=> (S)-4-Amino-5-oxopentanoate (R02272, EC 5.4.3.8). Catalysed by glutamate-1-semialdehyde 2,1-aminomutase: hemL (B7495_00540).
(4) 5-Aminolevulinate => Porphobilinogen. 2 5-Aminolevulinate <=> Porphobilinogen + 2 H2O (R00036, EC 4.2.1.24). Catalysed by porphobilinogen synthase: B7495_00535.
(5) Porphobilinogen => Hydroxymethylbilane. 4 Porphobilinogen + H2O <=> Hydroxymethylbilane + 4 Ammonia (R00084, EC 2.5.1.61). Catalysed by hydroxymethylbilane synthase: B7495_00515.
(6) Hydroxymethylbilane => Uroporphyrinogen III. Hydroxymethylbilane <=> Uroporphyrinogen III + H2O (R03165, EC 4.2.1.75). Catalysed by uroporphyrinogen-III synthase: B7495_00520, B7495_05380.
(7) Uroporphyrinogen III => Coproporphyrinogen III. Uroporphyrinogen III <=> Coproporphyrinogen III + 4 CO2 (R03197, EC 4.1.1.37). Catalysed by uroporphyrinogen decarboxylase: B7495_00480.
(8) Coproporphyrinogen III => Protoporphyrinogen IX. Reaction R03220 or R06895. No gene is listed for this step.
(9) Protoporphyrinogen IX => Protoporphyrin. Protoporphyrinogen IX + 3 Oxygen <=> Protoporphyrin + 3 Hydrogen peroxide (R03222, EC 1.3.3.4). Catalysed by protoporphyrinogen/coproporphyrinogen III oxidase: hemG (B7495_00485). Alternatively: Protoporphyrinogen IX + 3 Quinone <=> Protoporphyrin + 3 Hydroquinone (R09489, EC 1.3.5.3). Catalysed by menaquinone-dependent protoporphyrinogen oxidase: B7495_10405.
(10) Protoporphyrin => Heme. Protoporphyrin + Fe2+ <=> Heme + 2 H+ (R00310, EC 4.98.1.1). Catalysed by protoporphyrin/coproporphyrin ferrochelatase: B7495_00510.

## Heme biosynthesis, bacteria, glutamyl-tRNA => coproporphyrin III => heme (module M00926, partly present)
(1) L-Glutamyl-tRNA(Glu) => (S)-4-Amino-5-oxopentanoate. Reaction R04109 (B7495_00475), as in step 2 of module M00121.
(2) (S)-4-Amino-5-oxopentanoate => 5-Aminolevulinate. Reaction R02272 (hemL), as in step 3 of module M00121.
(3) 5-Aminolevulinate => Porphobilinogen. Reaction R00036 (B7495_00535), as in step 4 of module M00121.
(4) Porphobilinogen => Hydroxymethylbilane. Reaction R00084 (B7495_00515), as in step 5 of module M00121.
(5) Hydroxymethylbilane => Uroporphyrinogen III. Reaction R03165 (B7495_00520, B7495_05380), as in step 6 of module M00121.
(6) Uroporphyrinogen III => Coproporphyrinogen III. Reaction R03197 (B7495_00480), as in step 7 of module M00121.
(7) Coproporphyrinogen III => Coproporphyrin III. Coproporphyrinogen III + 3 Oxygen <=> Coproporphyrin III + 3 Hydrogen peroxide (R04178, EC 1.3.3.15). Catalysed by protoporphyrinogen/coproporphyrinogen III oxidase: hemG.
(8) Coproporphyrin III => Fe-coproporphyrin III. Fe-coproporphyrin III + 2 H+ <=> Coproporphyrin III + Fe2+ (R11329, EC 4.99.1.9). Catalysed by protoporphyrin/coproporphyrin ferrochelatase: B7495_00510.
(9) Fe-coproporphyrin III => Heme. Reaction R11522. No gene is listed for this step.

## Further reactions
* Uroporphyrinogen III => Precorrin 2. 2 S-Adenosyl-L-methionine + Uroporphyrinogen III <=> 2 S-Adenosyl-L-homocysteine + Precorrin 2 (R03194, EC 2.1.1.107). Catalysed by uroporphyrin-III C-methyltransferase: cobA (B7495_05385), cobA (B7495_15840).
* Cob(II)yrinate a,c diamide => Adenosyl cobyrinate a,c diamide. 2 ATP + 2 Cob(II)yrinate a,c diamide + [Reduced NADPH---hemoprotein reductase] <=> 2 Triphosphate + 2 Adenosyl cobyrinate a,c diamide + [Oxidized NADPH---hemoprotein reductase] (R12184, EC 2.5.1.17). Catalysed by cob(I)alamin adenosyltransferase: B7495_04260.
* Cob(I)yrinate a,c diamide => Adenosyl cobyrinate a,c diamide. Cob(I)yrinate a,c diamide + ATP <=> Adenosyl cobyrinate a,c diamide + Triphosphate (R05220, EC 2.5.1.17). Catalysed by cob(I)alamin adenosyltransferase: B7495_04260.
* Uroporphyrinogen I => Coproporphyrinogen I. Uroporphyrinogen I <=> Coproporphyrinogen I + 4 CO2 (R04972, EC 4.1.1.37). Catalysed by uroporphyrinogen decarboxylase: B7495_00480.
* Fe2+ => Fe3+. Oxygen + 4 Fe2+ + 4 H+ <=> 4 Fe3+ + 2 H2O (R00078, EC 1.16.3.1). Catalysed by bacterioferritin B: B7495_11745; multicopper oxidase: B7495_11175.
* Heme => Heme O. Heme + H2O + trans,trans-Farnesyl diphosphate <=> Heme O + Diphosphate (R07411, EC 2.5.1.141). Catalysed by heme o synthase: B7495_08790.
* Heme => Biliverdin + Fe2+. Heme + 6 Reduced ferredoxin + 3 Oxygen + 6 H+ <=> Biliverdin + Fe2+ + CO + 6 Oxidized ferredoxin + 3 H2O (R11579, EC 1.14.15.20). Catalysed by heme oxygenase (biliverdin-producing, ferredoxin): B7495_04700.
* Cob(I)alamin => Cobamide coenzyme. ATP + Cob(I)alamin <=> Triphosphate + Cobamide coenzyme (R01492, EC 2.5.1.17). Catalysed by cob(I)alamin adenosyltransferase: B7495_04260.
* Cobinamide => Adenosyl cobinamide. ATP + Cobinamide <=> Triphosphate + Adenosyl cobinamide (R07268, EC 2.5.1.17). Catalysed by cob(I)alamin adenosyltransferase: B7495_04260.

## Other genes on the map
* B7495_08785: heme
